Glutathione metabolism in Limnobaculum zhutongyuii

Class: Sulfur metabolism. Proteins placed by automatic annotation (unreviewed entries).

Member: gamma-glutamyltransferase (EC 2.3.2.2); glutathione gamma-glutamate hydrolase (EC 3.4.19.13). Genes: EKN56_20675 (A0A411WRJ9)
  an N-terminal (5-L-glutamyl)-[peptide] + an alpha-amino acid = 5-L-glutamyl amino acid + an N-terminal L-alpha-aminoacyl-[peptide] [RHEA:23904]
  an S-substituted glutathione + H2O = an S-substituted L-cysteinylglycine + L-glutamate [RHEA:59468]
  glutathione + H2O = L-cysteinylglycine + L-glutamate [RHEA:28807]
